Proteasomal Pup-dependent pathway in Streptomyces montanus

Class: Protein degradation. Proteins placed by automatic annotation (unreviewed entries).

Other members. Genes: prcB (FE633_30725, A0A5R9FK68), prcB (FE633_13965, A0A5R9FNM1), pafA (FE633_13985, A0A5R9FQ66), prcA (FE633_13970, A0A5R9FVY0), pup (FE633_13955, A0A5R9G1U8)
